# FoxO signaling pathway - Rhincodon typus (whale shark)
KEGG pathway rtp04068
Organism: Rhincodon typus (whale shark) (Eukaryotes > Animals > other Vertebrates > Cartilaginous fishes)
Genes are placed on KEGG's reference pathway by orthology. The organism may not use every step.
Class: Environmental Information Processing > Signal transduction

Interactions and regulation (reference wiring, genes placed by orthology):
- Key: -> activation, -| inhibition, => induced expression, =| repressed expression, --- binding, -+- dissociation, ..> indirect effect, -/- lost interaction, ... state change.
- tgfb2/tgfb5 -> tgfbr1b/tgfbr2b/tgfbr2l
- ADP -> stk11
- stk11 -> prkaa2 group (prkaa2, prkab1a, 109914373 [PRKAB], 109922887 [PRKAG]); foxo1a group (foxo1a, 109928072 [FOXO3], 109936039 [FOXO4], 109921049 [FOXO6]) (phosphorylation)
- prkaa2 group -> foxo1a group (phosphorylation)
- AMP -> stk11
- mapk8a/mapk10/109917844 [JNK] -> foxo1a group (phosphorylation)
- stk3 -> foxo1a group (phosphorylation)
- igf1 -> igf1ra
- igf1ra -> irs1 group (irs1, irs4b, 109916967 [IRS1], 109921559 [IRS2])
- irs1 group -> pik3cd group (pik3cd, pik3cb, pik3r3b, 109916739 [PIK3R1_2_3])
- pik3cd group -> Phosphatidylinositol-3,4,5-trisphosphate
- homer2/homer1b/109912450 [HOMER] -> pik3cd group (indirect effect)
- akt3a/109931632 [AKT] -> chuk/ikbkb (phosphorylation)
- akt3a/109931632 [AKT] -| foxo1a group (phosphorylation)
- chuk/ikbkb -| foxo1a group (phosphorylation)
- chuk/ikbkb -| ptenb
- ptenb -| Phosphatidylinositol-3,4,5-trisphosphate (dephosphorylation)
- sgk1 group (sgk1, sgk2a, sgk3, 109926745 [SGK1]) -| foxo1a group (phosphorylation)
- setd7 -| foxo1a group (methylation)
- il6/109925335 [IL6]/125485471 [IL6] -> 109928447 [STAT3] (indirect effect)
- 109928447 [STAT3] -> foxo1a group
- il10 -> 109928447 [STAT3] (indirect effect)
- 109935778 [CSNK1E] -> foxo1a group (phosphorylation)
- mapk11 group (mapk11, 109914201 [P38], 109927220 [P38], 109932340 [P38]) -> foxo1a group (phosphorylation)
- cdk2/109923466 [CDK2] -| foxo1a group (phosphorylation)
- prmt1 -> foxo1a group (methylation)
- usp7 -| foxo1a group
- foxo1a group => ccnb2/ccnb3/109935081 [CCNB1]; ccnd1/109925537 [CCND1]/109931888 [CCND2]; ccng2; cdkn2; 109935914 [CDKN2D]; 109923052 [CDKN1A]/125486080 [CDKN1A]; cdkn1bb; rbl2; plk1 group (plk1, plk2b, plk4, 109913305 [PLK3]); 109912678 [GADD45]/109926854 [GADD45]/109933624 [GADD45]; faslgd/faslgb/faslga; 109928681 [BCL2L11]; tnfsf10; 109932991 [BCL6]; 109924930 [BNIP3]; gabarapl2/109925439 [GABARAP]; cat; sod2; atm; pck1; g6pc1a.2 group (g6pc1a.2, g6pc3, 109912270 [G6PC], 109912272 [G6PC]); klf2a; s1pr1/s1pr4; rag1/rag2; fbxo32/fbxo25
- egf -> egfra
- sos2 -> nras group (nras, 109915744 [HRAS], 109919287 [KRAS], 109931543 [KRAS])
- nras group -> braf/raf1b
- braf/raf1b -> map2k1 (phosphorylation)
- map2k1 -> mapk1 (phosphorylation)
- mapk1 -| foxo1a group (phosphorylation)

Genes:
- pik3cd (109915713): phosphatidylinositol 4,5-bisphosphate 3-kinase catalytic subunit delta isoform [K00922; EC 2.7.1.153]
- pik3cb (109915990): phosphatidylinositol 4,5-bisphosphate 3-kinase catalytic subunit beta isoform [K00922; EC 2.7.1.153]
- 109912270: glucose-6-phosphatase catalytic subunit 1-like [K01084; EC 3.1.3.9]
- g6pc1a.2 (109912271): glucose-6-phosphatase catalytic subunit 1 isoform X1 [K01084; EC 3.1.3.9]
- 109912272: glucose-6-phosphatase catalytic subunit 1-like [K01084; EC 3.1.3.9]
- g6pc3 (109937261): glucose-6-phosphatase 3 [K01084; EC 3.1.3.9]
- ptenb (109913977): phosphatidylinositol 3,4,5-trisphosphate 3-phosphatase and dual-specificity protein phosphatase PTEN [K01110; EC 3.1.3.16, 3.1.3.48, 3.1.3.67]
- pck1 (109913389): phosphoenolpyruvate carboxykinase, cytosolic [GTP] [K01596; EC 4.1.1.32]
- 109923466: cyclin-dependent kinase 2-like [K02206; EC 2.7.11.22]
- cdk2 (109926412): cyclin-dependent kinase 2 isoform X1 [K02206; EC 2.7.11.22]
- 109916739: phosphatidylinositol 3-kinase regulatory subunit gamma-like [K02649]
- pik3r3b (109917303): phosphoinositide-3-kinase, regulatory subunit 3b (gamma) isoform X3 [K02649]
- 109915744: GTPase HRas [K02833]
- sos2 (109923392): son of sevenless homolog 2 [K03099]
- cat (109918715): catalase isoform X1 [K03781; EC 1.11.1.6]
- skp2 (109923386): F-box and leucine-rich repeat protein 1 (S-phase kinase-associated protein 2) [K03875]
- s1pr1 (109911482): sphingosine 1-phosphate receptor 1 [K04288]
- s1pr4 (109912735): sphingosine 1-phosphate receptor 4 [K04293]
- egf (109929559): pro-epidermal growth factor [K04357]
- egfra (109927384): epidermal growth factor receptor isoform X1 [K04361; EC 2.7.10.1]
- braf (109917885): serine/threonine-protein kinase B-raf [K04365; EC 2.7.11.1]
- raf1b (109911534): RAF proto-oncogene serine/threonine-protein kinase [K04366; EC 2.7.11.1]
- map2k1 (109922810): dual specificity mitogen-activated protein kinase kinase 1 [K04368; EC 2.7.12.2]
- mapk1 (109918415): mitogen-activated protein kinase 1 [K04371; EC 2.7.11.24]
- tgfbr2b (109916891): TGF-beta receptor type-2 [K04388; EC 2.7.11.30]
- tgfbr2l (109926924): TGF-beta receptor type-2 isoform X1 [K04388; EC 2.7.11.30]
- faslgd (109930946): tumor necrosis factor ligand superfamily member 6-like [K04389]
- faslgb (109930950): tumor necrosis factor ligand superfamily member 6-like [K04389]
- faslga (109930951): tumor necrosis factor ligand superfamily member 6-like [K04389]
- 109912678: growth arrest and DNA damage-inducible protein GADD45 beta-like [K04402]
- 109926854: growth arrest and DNA damage-inducible protein GADD45 alpha [K04402]
- 109933624: growth arrest and DNA damage-inducible protein GADD45 gamma [K04402]
- stk3 (109919516): serine/threonine-protein kinase 3/4 isoform X1 [K04411]
- 109917844: mitogen-activated protein kinase 9 [K04440; EC 2.7.11.24]
- mapk8a (109917855): mitogen-activated protein kinase 8 isoform X1 [K04440; EC 2.7.11.24]
- mapk10 (109927876): mitogen-activated protein kinase 10 [K04440; EC 2.7.11.24]
- 109914201: mitogen-activated protein kinase 14B-like [K04441; EC 2.7.11.24]
- 109927220: mitogen-activated protein kinase 12 isoform X1 [K04441; EC 2.7.11.24]
- 109932340: mitogen-activated protein kinase 13-like [K04441; EC 2.7.11.24]
- mapk11 (109936687): mitogen-activated protein kinase 11 isoform X1 [K04441; EC 2.7.11.24]
- akt3a (109916533): RAC-gamma serine/threonine-protein kinase isoform X1 [K04456; EC 2.7.11.1]
- 109931632: RAC-beta serine/threonine-protein kinase isoform X1 [K04456; EC 2.7.11.1]
- chuk (109918795): inhibitor of nuclear factor kappa-B kinase subunit alpha [K04467; EC 2.7.11.10]
- 109934587: histone acetyltransferase p300-like [K04498; EC 2.3.1.48]
- ccnd1 (109919627): G1/S-specific cyclin-D1 [K04503]
- 109925537: G1/S-specific cyclin-D1-like [K04503]
- 109921259: insulin [K04526]
- sod2 (109920881): superoxide dismutase [Mn], mitochondrial [K04564; EC 1.15.1.1]
- tgfbr1b (109921531): TGF-beta receptor type-1b [K04674; EC 2.7.11.30]
- cdkn2 (109929975): cyclin-dependent kinase inhibitor 2B [K04685]
- 109928447: signal transducer and activator of transcription 3 [K04692]
- tnfsf10 (109938453): tumor necrosis factor ligand superfamily member 10-like isoform X1 [K04721]
- atm (109934178): serine-protein kinase ATM isoform X1 [K04728; EC 2.7.11.1]
- igf1ra (109924711): insulin-like growth factor 1a receptor isoform X1 [K05087; EC 2.7.10.1]
- il6 (109925317): interleukin-6 [K05405]
- 109925335: interleukin-6-like [K05405]
- 125485471: interleukin-6-like [K05405]
- il10 (109918245): interleukin 10 [K05443]
- igf1 (109914145): insulin-like growth factor I isoform X1 [K05459]
- 109935081: G2/mitotic-specific cyclin-B1 [K05868]
- 109935914: cyclin-dependent kinase inhibitor 2D [K06623]
- cdkn1bb (109931217): cyclin-dependent kinase inhibitor 1Bb [K06624]
- 109923052: cyclin-dependent kinase inhibitor 1 isoform X2 [K06625]
- 125486080: cyclin-dependent kinase inhibitor 1-like [K06625]
- plk1 (109910478): serine/threonine-protein kinase PLK1 [K06631; EC 2.7.11.21]
- mdm2 (109934681): E3 ubiquitin-protein ligase Mdm2 [K06643; EC 2.3.2.27]
- irs4b (109919326): insulin receptor substrate 2-A [K07187]
- 109921559: insulin receptor substrate 2 [K07187]
- 109924526: MFS transporter, SP family, solute carrier family 2 (facilitated glucose transporter), member 4 [K07191]
- prkaa2 (109937292): 5'-AMP-activated protein kinase catalytic subunit alpha-2 isoform X1 [K07198; EC 2.7.11.31]
- 109914373: 5'-AMP-activated protein kinase, regulatory beta subunit [K07199]
- prkab1a (109917049): 5'-AMP-activated protein kinase, regulatory beta subunit [K07199]
- 109922887: 5'-AMP-activated protein kinase subunit gamma-1 [K07200]
- foxo1a (109926926): forkhead box protein O1 [K07201]
- ikbkb (109927975): inhibitor of nuclear factor kappa-B kinase subunit beta isoform X1 [K07209; EC 2.7.11.10]
- stk11 (109931437): serine/threonine-protein kinase STK11 [K07298; EC 2.7.11.1]
- 109919287: GTPase HRas [K07827]
- 109931543: GTPase KRas isoform X1 [K07827]
- nras (109917328): GTPase NRas [K07828]
- gabarapl2 (109921630): gamma-aminobutyric acid receptor-associated protein-like 2 [K08341]
- 109925439: gamma-aminobutyric acid receptor-associated protein [K08341]
- plk2b (109932494): serine/threonine-protein kinase PLK2b [K08861; EC 2.7.11.21]
- 109913305: serine/threonine-protein kinase PLK2-like [K08862; EC 2.7.11.21]
- plk4 (109920893): serine/threonine-protein kinase PLK4 [K08863; EC 2.7.11.21]
- 109935778: casein kinase I [K08960; EC 2.7.11.1]
- 109916400: forkhead box protein G [K09385]
- foxg1a (109925235): forkhead box protein G [K09385]
- 109928072: forkhead box protein O3 [K09408]
- ccng2 (109913131): cyclin G2 [K10146]
- 109931888: G1/S-specific cyclin-D2-like [K10151]
- fbxo32 (109913601): F-box protein 25/32 [K10305]
- fbxo25 (109914364): F-box protein 25/32 [K10305]
- rag1 (109930497): V(D)J recombination-activating protein 1 [K10628; EC 2.3.2.27]
- rag2 (109930494): recombination-activating protein 2 [K10988]
- sirt1 (109912079): NAD-dependent protein deacetylase sirtuin-1 isoform X1 [K11411; EC 2.3.1.286]
- setd7 (109919566): histone-lysine N-methyltransferase SETD7 [K11431; EC 2.1.1.364]
- prmt1 (109934225): protein arginine N-methyltransferase 1 [K11434; EC 2.1.1.319]
- usp7 (109915840): ubiquitin carboxyl-terminal hydrolase 7 isoform X1 [K11838; EC 3.4.19.12]
- 109936039: forkhead box protein O4 [K12358]
- 109926745: serine/threonine-protein kinase Sgk1-like isoform X1 [K13302; EC 2.7.11.1]
- sgk1 (109934538): serine/threonine-protein kinase Sgk1 isoform X1 [K13302; EC 2.7.11.1]
- sgk2a (109911055): serine/threonine-protein kinase Sgk2 isoform X1 [K13303; EC 2.7.11.1]
- sgk3 (109933187): serum/glucocorticoid-regulated kinase 3 [K13304; EC 2.7.11.1]
- tgfb2 (109911779): transforming growth factor beta-2 proprotein [K13376]
- tgfb5 (109926035): transforming growth factor beta-2 proprotein [K13376]
- 109912450: homer [K15010]
- homer2 (109922772): homer [K15010]
- homer1b (109930421): homer [K15010]
- 109924930: BCL2/adenovirus E1B 19 kDa protein-interacting protein 3-like isoform X1 [K15464]
- 109932991: B-cell lymphoma 6 protein homolog [K15618]
- 109916967: insulin receptor substrate 1-B-like [K16172]
- irs1 (109924087): insulin receptor substrate 1-B [K16172]
- rbl2 (109915431): retinoblastoma-like protein 2 [K16332]
- 109928681: Bcl-2-like protein 11 [K16341]
- klf2a (109936134): krueppel-like factor 2 [K17845]
- 109921049: forkhead box protein O6 [K17847]
- ccnb2 (109914894): G2/mitotic-specific cyclin-B2 [K21770]
- ccnb3 (109911281): G2/mitotic-specific cyclin-B3 [K21771]
